Organism: Planktosalinus lacus. Proteins placed by automatic annotation (unreviewed entries).

Sub-pathway: dUMP from dCTP (dUTP route)
Step 2 of 2: dUTP diphosphatase (EC 3.6.1.23). Genes: dut (GCM10011312_00210, A0A8J2V7H5)
  dUTP + H2O = dUMP + diphosphate + H(+) [RHEA:10248]

Pathway: dUMP biosynthesis (pyrimidine metabolism) in Planktosalinus lacus.
